RNA degradation - Bibersteinia trehalosi USDA-ARS-USMARC-189
KEGG pathway btrh03018
Organism: Bibersteinia trehalosi USDA-ARS-USMARC-189 (Prokaryotes > Bacteria > other Gammaproteobacteria > Bibersteinia)
Derived from the reference map by orthology, which does not show that the pathway is active here.
Class: Genetic Information Processing > Folding, sorting and degradation

The correct processing, quality control and turnover of cellular RNA molecules are critical to many aspects in the expression of genetic information. In eukaryotes, two major pathways of mRNA decay exist and both pathways are initiated by poly(A) shortening of the mRNA. In the 5' to 3' pathway, this is followed by decapping which then permits the 5' to 3' exonucleolytic degradation of transcripts. In the 3' to 5' pathway, the exosome, a large multisubunit complex, plays a key role. The exosome exists in archaeal cells, too. In bacteria, endoribonuclease E, a key enzyme involved in RNA decay and processing, organizes a protein complex called degradosome. RNase E or R interacts with the phosphate-dependent exoribonuclease polynucleotide phosphorylase, DEAD-box helicases, and additional factors in the RNA-degrading complex.

## Genes
* F543_1340: RNA pyrophosphohydrolase [K08311; EC 3.6.1.-]
* F543_19900: Ribonuclease E [K08300; EC 3.1.26.12]
* F543_10960: ATP-dependent RNA helicase rhlB [K03732; EC 5.6.2.7]
* F543_8420: Enolase [K01689; EC 4.2.1.11]
* F543_10080: Polyribonucleotide nucleotidyltransferase [K00962; EC 2.7.7.8]
* F543_18620: Ribonuclease R [K12573; EC 3.1.13.1]
* F543_10100: Cold-shock DEAD box protein-A [K05592; EC 5.6.2.7]
* F543_8390: ATP-dependent DNA helicase recQ [K03654; EC 5.6.2.4]
* F543_20210: Transcription termination factor Rho [K03628]
* F543_15600: 6-phosphofructokinase [K00850; EC 2.7.1.11]
* F543_21790: Chaperone protein DnaK [K04043]
* F543_15360: 60 kDa chaperonin [K04077; EC 5.6.1.7]
* F543_21690: Protein hfq [K03666]
* F543_8510: Poly(A) polymerase (PAP) (Plasmid copy number protein) [K00970; EC 2.7.7.19]
